# DNA replication - Qipengyuania aurantiaca
KEGG pathway qar03030
Organism: Qipengyuania aurantiaca (Prokaryotes > Bacteria > Alphaproteobacteria > Qipengyuania)
Derived from the reference map by orthology, which does not show that the pathway is active here.
Only part of this genome's gene assignments is listed here.
Class: Genetic Information Processing > Replication and repair

[Genes]
- ligA (K3148_13195): NAD-dependent DNA ligase LigA [K01972; EC 6.5.1.2]
- K3148_07765: replicative DNA helicase [K02314; EC 5.6.2.3]
- dnaG (K3148_11830): DNA primase [K02316; EC 2.7.7.101]
- polA (K3148_04230): DNA polymerase I [K02335; EC 2.7.7.7]
- dnaE (K3148_12985): DNA polymerase III subunit alpha [K02337; EC 2.7.7.7]
- dnaN (K3148_13310): DNA polymerase III subunit beta [K02338; EC 2.7.7.7]
- K3148_01155: DNA polymerase III subunit chi [K02339; EC 2.7.7.7]
- K3148_06060: DNA polymerase III subunit delta [K02340; EC 2.7.7.7]
- K3148_12350: AAA family ATPase [K02341; EC 2.7.7.7]
- K3148_03920: 3'-5' exonuclease [K02342; EC 2.7.7.7]
- dnaQ (K3148_05375): DNA polymerase III subunit epsilon [K02342; EC 2.7.7.7]
- K3148_10360: DNA polymerase III subunit gamma/tau [K02343; EC 2.7.7.7]
- K3148_07190: single-stranded DNA-binding protein [K03111]
- ssb (K3148_08475): single-stranded DNA-binding protein [K03111]
- rnhA (K3148_01860): ribonuclease HI [K03469; EC 3.1.26.4]
- K3148_09400: ribonuclease HII [K03470; EC 3.1.26.4]
